L-leucine biosynthesis in Arthrospira sp. SRM16

Class: Amino-acid biosynthesis. Proteins placed by automatic annotation (unreviewed entries).

Sub-pathway: L-leucine from 3-methyl-2-oxobutanoate
Step 3 of 4: 3-isopropylmalate dehydrogenase (EC 1.1.1.85). Genes: A-leuB (A0A4D8UQB6)
  (2R,3S)-3-isopropylmalate + NAD(+) = 4-methyl-2-oxopentanoate + CO2 + NADH [RHEA:32271]
